Pathway: Novobiocin biosynthesis - Streptomyces ambofaciens
KEGG pathway samb00401
Organism: Streptomyces ambofaciens (Prokaryotes > Bacteria > Actinomycetota > Streptomyces)
Genes are placed on KEGG's reference pathway by orthology. The organism may not use every step.
Class: Metabolism > Biosynthesis of other secondary metabolites

Reactions
L-Tyrosine <=> 3-(4-Hydroxyphenyl)pyruvate. L-Tyrosine + 2-Oxoglutarate <=> 3-(4-Hydroxyphenyl)pyruvate + L-Glutamate (R00734, EC 2.6.1.1, 2.6.1.9). Catalysed by aspartate aminotransferase: aspC (SAM23877_4464); histidinol-phosphate aminotransferase: SAM23877_1932, hisC (SAM23877_2140), pat (SAM23877_3721).
Prephenate => 3-(4-Hydroxyphenyl)pyruvate. Prephenate + NAD+ <=> 3-(4-Hydroxyphenyl)pyruvate + CO2 + NADH + H+ (R01728, EC 1.3.1.12). Catalysed by prephenate dehydrogenase: novF (SAM23877_5649), novF (SAM23877_1819).
